# Photosynthesis > photophosphorylation > linear electron flow > ferredoxin electron carrier activities > non-NADP-reduction-targeted ferredoxin (FdC)

Organism: Quercus lobata
Source: MapMan bin assignment (PLAZA 5.0)

Genes assigned to this bin (2):
- FDC2 (2Fe-2S ferredoxin-like superfamily protein)
- FDC1 (2Fe-2S ferredoxin-like superfamily protein)

Identifier: 1.1.5.1.2
Parent bin: Photosynthesis > photophosphorylation > linear electron flow > ferredoxin electron carrier activities
